A KEGG organism pathway
Organism: Campylobacter iguaniorum (Prokaryotes > Bacteria > Campylobacterota > Campylobacter)
Derived from the reference map by orthology, which does not show that the pathway is active here.

Reaction sequence 1
1) IMP => Xanthosine 5'-phosphate. IMP + NAD+ + H2O <=> Xanthosine 5'-phosphate + NADH + H+ (R01130, EC 1.1.1.205). Catalysed by IMP dehydrogenase: guaB (CIG1485E_0705).
2) Xanthosine 5'-phosphate => GMP. ATP + Xanthosine 5'-phosphate + Ammonia <=> AMP + Diphosphate + GMP (R01230, EC 6.3.5.2). Catalysed by GMP synthase (glutamine-hydrolysing): guaA (CIG1485E_1290). Alternatively: ATP + Xanthosine 5'-phosphate + L-Glutamine + H2O <=> AMP + Diphosphate + GMP + L-Glutamate (R01231, EC 6.3.5.2). Catalysed by GMP synthase (glutamine-hydrolysing): guaA.
3) GMP <=> GDP. ATP + GMP <=> ADP + GDP (R00332, EC 2.7.4.8). Catalysed by guanylate kinase: gmk (CIG1485E_1433).
4) GDP <=> GTP. ATP + GDP <=> ADP + GTP (R00330, EC 2.7.4.6). Catalysed by nucleoside-diphosphate kinase: ndk (CIG1485E_0248).

Reaction sequence 2
1) IMP => N6-(1,2-Dicarboxyethyl)-AMP. GTP + IMP + L-Aspartate <=> GDP + Orthophosphate + N6-(1,2-Dicarboxyethyl)-AMP (R01135, EC 6.3.4.4). Catalysed by adenylosuccinate synthase: purA (CIG1485E_0429).
2) N6-(1,2-Dicarboxyethyl)-AMP => AMP. N6-(1,2-Dicarboxyethyl)-AMP <=> Fumarate + AMP (R01083, EC 4.3.2.2). Catalysed by adenylosuccinate lyase: purB (CIG1485E_1713).
3) AMP <=> ADP. ATP + AMP <=> 2 ADP (R00127, EC 2.7.4.3). Catalysed by adenylate kinase: adk (CIG1485E_1240).
4) ADP <=> ATP. ATP + NDP <=> ADP + Nucleoside triphosphate (R00331, EC 2.7.4.6). Catalysed by nucleoside-diphosphate kinase: ndk.

Reaction sequence 3
1) ADP => dADP. dADP + Thioredoxin disulfide + H2O <=> Thioredoxin + ADP (R02017, EC 1.17.4.1). Catalysed by ribonucleoside-diphosphate reductase alpha chain: nrdA (CIG1485E_1714); ribonucleoside-diphosphate reductase beta chain: nrdB (CIG1485E_0075).
2) dADP <=> dATP. ATP + dADP <=> ADP + dATP (R01137, EC 2.7.4.6). Catalysed by nucleoside-diphosphate kinase: ndk.
3) New starting compound: GDP => dGDP. dGDP + Thioredoxin disulfide + H2O <=> GDP + Thioredoxin (R02019, EC 1.17.4.1). Catalysed by ribonucleoside-diphosphate reductase alpha chain: nrdA; ribonucleoside-diphosphate reductase beta chain: nrdB.
4) dGDP <=> dGTP. ATP + dGDP <=> ADP + dGTP (R01857, EC 2.7.4.6). Catalysed by nucleoside-diphosphate kinase: ndk.
5) New starting compound: CDP => dCDP. dCDP + Thioredoxin disulfide + H2O <=> Thioredoxin + CDP (R02024, EC 1.17.4.1). Catalysed by ribonucleoside-diphosphate reductase alpha chain: nrdA; ribonucleoside-diphosphate reductase beta chain: nrdB.
6) dCDP => dCTP. ATP + dCDP <=> ADP + dCTP (R02326, EC 2.7.4.6). Catalysed by nucleoside-diphosphate kinase: ndk.
7) New starting compound: UDP => dUDP. dUDP + Thioredoxin disulfide + H2O <=> Thioredoxin + UDP (R02018, EC 1.17.4.1). Catalysed by ribonucleoside-diphosphate reductase alpha chain: nrdA; ribonucleoside-diphosphate reductase beta chain: nrdB.
8) dUDP => dUTP. ATP + dUDP <=> ADP + dUTP (R02331, EC 2.7.4.6). Catalysed by nucleoside-diphosphate kinase: ndk.

Reaction sequence 4 (genes listed for only part of it)
1) 5-Phospho-alpha-D-ribose 1-diphosphate + L-Glutamine => 5-Phosphoribosylamine. 5-Phosphoribosylamine + Diphosphate + L-Glutamate <=> L-Glutamine + 5-Phospho-alpha-D-ribose 1-diphosphate + H2O (R01072, EC 2.4.2.14). Catalysed by amidophosphoribosyltransferase: purF (CIG1485E_0311).
2) 5-Phosphoribosylamine => 5'-Phosphoribosylglycinamide. ATP + 5-Phosphoribosylamine + Glycine <=> ADP + Orthophosphate + 5'-Phosphoribosylglycinamide (R04144, EC 6.3.4.13). Catalysed by phosphoribosylamine---glycine ligase: purD (CIG1485E_1287).
3) 5'-Phosphoribosylglycinamide => 5'-Phosphoribosyl-N-formylglycinamide. 10-Formyltetrahydrofolate + 5'-Phosphoribosylglycinamide <=> Tetrahydrofolate + 5'-Phosphoribosyl-N-formylglycinamide (R04325, EC 2.1.2.2). Catalysed by phosphoribosylglycinamide formyltransferase 1: purN (CIG1485E_1582), CIG1485E_0401.
4) 5'-Phosphoribosyl-N-formylglycinamide => 2-(Formamido)-N1-(5'-phosphoribosyl)acetamidine. ATP + 5'-Phosphoribosyl-N-formylglycinamide + L-Glutamine + H2O <=> ADP + Orthophosphate + 2-(Formamido)-N1-(5'-phosphoribosyl)acetamidine + L-Glutamate (R04463, EC 6.3.5.3). Catalysed by phosphoribosylformylglycinamidine synthase subunit PurS: purS (CIG1485E_1004); phosphoribosylformylglycinamidine synthase subunit PurQ / glutaminase: purQ (CIG1485E_1005); phosphoribosylformylglycinamidine synthase subunit PurL: purL (CIG1485E_0607).
5) 2-(Formamido)-N1-(5'-phosphoribosyl)acetamidine => Aminoimidazole ribotide. ATP + 2-(Formamido)-N1-(5'-phosphoribosyl)acetamidine <=> ADP + Orthophosphate + Aminoimidazole ribotide (R04208, EC 6.3.3.1). Catalysed by phosphoribosylformylglycinamidine cyclo-ligase: purM (CIG1485E_1652).
6) Aminoimidazole ribotide => 5-Carboxyamino-1-(5-phospho-D-ribosyl)imidazole. Reaction R07404. No gene is listed for this step.
7) 5-Carboxyamino-1-(5-phospho-D-ribosyl)imidazole <=> 1-(5-Phospho-D-ribosyl)-5-amino-4-imidazolecarboxylate (R07405, EC 5.4.99.18). Catalysed by 5-(carboxyamino)imidazole ribonucleotide mutase: purE (CIG1485E_0735).
8) 1-(5-Phospho-D-ribosyl)-5-amino-4-imidazolecarboxylate <=> 1-(5'-Phosphoribosyl)-5-amino-4-(N-succinocarboxamide)-imidazole. ATP + 1-(5-Phospho-D-ribosyl)-5-amino-4-imidazolecarboxylate + L-Aspartate <=> ADP + Orthophosphate + 1-(5'-Phosphoribosyl)-5-amino-4-(N-succinocarboxamide)-imidazole (R04591, EC 6.3.2.6). Catalysed by phosphoribosylaminoimidazole-succinocarboxamide synthase: purC (CIG1485E_1003).
9) 1-(5'-Phosphoribosyl)-5-amino-4-(N-succinocarboxamide)-imidazole <=> 1-(5'-Phosphoribosyl)-5-amino-4-imidazolecarboxamide. 1-(5'-Phosphoribosyl)-5-amino-4-(N-succinocarboxamide)-imidazole <=> Fumarate + 1-(5'-Phosphoribosyl)-5-amino-4-imidazolecarboxamide (R04559, EC 4.3.2.2). Catalysed by adenylosuccinate lyase: purB.
10) 1-(5'-Phosphoribosyl)-5-amino-4-imidazolecarboxamide => 1-(5'-Phosphoribosyl)-5-formamido-4-imidazolecarboxamide. 10-Formyltetrahydrofolate + 1-(5'-Phosphoribosyl)-5-amino-4-imidazolecarboxamide <=> Tetrahydrofolate + 1-(5'-Phosphoribosyl)-5-formamido-4-imidazolecarboxamide (R04560, EC 2.1.2.3). Catalysed by phosphoribosylaminoimidazolecarboxamide formyltransferase / IMP cyclohydrolase: purH (CIG1485E_0609).
11) 1-(5'-Phosphoribosyl)-5-formamido-4-imidazolecarboxamide <=> IMP. IMP + H2O <=> 1-(5'-Phosphoribosyl)-5-formamido-4-imidazolecarboxamide (R01127, EC 3.5.4.10). Catalysed by phosphoribosylaminoimidazolecarboxamide formyltransferase / IMP cyclohydrolase: purH.

Reaction sequence 5 (genes listed for only part of it)
1) AMP => IMP. Reaction R00181. No gene is listed for this step.
2) IMP => Inosine. IMP + H2O <=> Inosine + Orthophosphate (R01126, EC 3.1.3.5). Catalysed by 5'/3'-nucleotidase: surE (CIG1485E_0336).
3) From the substrate of step 1: AMP => Adenosine. AMP + H2O <=> Adenosine + Orthophosphate (R00183, EC 3.1.3.5). Catalysed by 5'/3'-nucleotidase: surE.
4) Adenosine => Inosine. Adenosine + H2O <=> Inosine + Ammonia (R01560, EC 3.5.4.4). Catalysed by purine-nucleoside/S-methyl-5'-thioadenosine phosphorylase / adenosine deaminase: CIG1485E_1444.
5) Inosine <=> Hypoxanthine. Inosine + Orthophosphate <=> Hypoxanthine + alpha-D-Ribose 1-phosphate (R01863, EC 2.4.2.1). Catalysed by purine-nucleoside/S-methyl-5'-thioadenosine phosphorylase / adenosine deaminase: CIG1485E_1444.
6) Hypoxanthine => Xanthine. Reaction R01768 or R01769. No gene is listed for this step.
7) Xanthine => Urate. Reaction R02103 or R02107. No gene is listed for this step.

Reaction sequence 6 (genes listed for only part of it)
1) GMP => Guanosine. GMP + H2O <=> Guanosine + Orthophosphate (R01227, EC 3.1.3.5). Catalysed by 5'/3'-nucleotidase: surE.
2) Guanosine <=> Guanine. Guanosine + Orthophosphate <=> Guanine + alpha-D-Ribose 1-phosphate (R02147, EC 2.4.2.1). Catalysed by purine-nucleoside/S-methyl-5'-thioadenosine phosphorylase / adenosine deaminase: CIG1485E_1444.
3) Guanine => Xanthine. Reaction R01676. No gene is listed for this step.
4) Xanthine => Urate. Reaction R02103 or R02107. No gene is listed for this step.

Further reactions
D-Ribose 5-phosphate => 5-Phospho-alpha-D-ribose 1-diphosphate. ATP + D-Ribose 5-phosphate <=> AMP + 5-Phospho-alpha-D-ribose 1-diphosphate (R01049, EC 2.7.6.1). Catalysed by ribose-phosphate pyrophosphokinase: prs (CIG1485E_0392).
1-(5'-Phosphoribosyl)-5-amino-4-imidazolecarboxamide <=> 5-Amino-4-imidazolecarboxyamide. 1-(5'-Phosphoribosyl)-5-amino-4-imidazolecarboxamide + Diphosphate <=> 5-Amino-4-imidazolecarboxyamide + 5-Phospho-alpha-D-ribose 1-diphosphate (R04378, EC 2.4.2.7). Catalysed by adenine phosphoribosyltransferase: apt (CIG1485E_1211).
dAMP <=> dADP. ATP + dAMP <=> ADP + dADP (R01547, EC 2.7.4.3). Catalysed by adenylate kinase: adk.
dAMP <=> Deoxyadenosine. dAMP + H2O <=> Deoxyadenosine + Orthophosphate (R02088, EC 3.1.3.5). Catalysed by 5'/3'-nucleotidase: surE.
AMP <=> Adenine. AMP + Diphosphate <=> Adenine + 5-Phospho-alpha-D-ribose 1-diphosphate (R00190, EC 2.4.2.7). Catalysed by adenine phosphoribosyltransferase: apt.
Adenosine <=> Adenine. Adenosine + Orthophosphate <=> Adenine + alpha-D-Ribose 1-phosphate (R01561, EC 2.4.2.1). Catalysed by purine-nucleoside/S-methyl-5'-thioadenosine phosphorylase / adenosine deaminase: CIG1485E_1444.
Xanthine => Xanthosine 5'-phosphate. Xanthosine 5'-phosphate + Diphosphate <=> Xanthine + 5-Phospho-alpha-D-ribose 1-diphosphate (R02142, EC 2.4.2.22). Catalysed by xanthine phosphoribosyltransferase: CIG1485E_0634.
Xanthosine 5'-phosphate => Xanthosine. Xanthosine 5'-phosphate + H2O <=> Xanthosine + Orthophosphate (R02719, EC 3.1.3.5). Catalysed by 5'/3'-nucleotidase: surE.
ADP => P1,P4-Bis(5'-adenosyl)tetraphosphate. ADP + ATP <=> Orthophosphate + P1,P4-Bis(5'-adenosyl)tetraphosphate (R00126, EC 2.7.7.53). Catalysed by ATP adenylyltransferase: CIG1485E_0817.
ATP => dATP. ATP + Formate <=> dATP + CO2 + H2O (R11634, EC 1.1.98.6). Catalysed by ribonucleoside-triphosphate reductase (formate): nrdD2 (CIG1485E_0070).
Guanine => GMP. GMP + Diphosphate <=> Guanine + 5-Phospho-alpha-D-ribose 1-diphosphate (R01229, EC 2.4.2.22). Catalysed by xanthine phosphoribosyltransferase: CIG1485E_0634.
dGTP => dGMP. dGTP + H2O <=> dGMP + Diphosphate (R01855, EC 3.6.1.-). Catalysed by XTP/dITP diphosphohydrolase: CIG1485E_0288.
dGMP <=> Deoxyguanosine. dGMP + H2O <=> Deoxyguanosine + Orthophosphate (R01968, EC 3.1.3.5). Catalysed by 5'/3'-nucleotidase: surE.
dGMP <=> dGDP. ATP + dGMP <=> ADP + dGDP (R02090, EC 2.7.4.8). Catalysed by guanylate kinase: gmk.
N6-Succino-2-amino-2'-deoxyadenylate => dZMP. N6-Succino-2-amino-2'-deoxyadenylate <=> dZMP + Fumarate (R12851, EC 4.3.2.2). Catalysed by adenylosuccinate lyase: purB.
dZMP => dZDP. dZMP + ATP <=> dZDP + ADP (R12852, EC 2.7.4.8). Catalysed by guanylate kinase: gmk.
dZDP => dZTP. dZDP + ATP <=> dZTP + ADP (R12853, EC 2.7.4.6). Catalysed by nucleoside-diphosphate kinase: ndk.
GTP => Guanosine 3'-diphosphate 5'-triphosphate. ATP + GTP <=> AMP + Guanosine 3'-diphosphate 5'-triphosphate (R00429, EC 2.7.6.5). Catalysed by GTP diphosphokinase / guanosine-3',5'-bis(diphosphate) 3'-diphosphatase: spoT (CIG1485E_1247).
Guanosine 3'-diphosphate 5'-triphosphate <=> Guanosine 3',5'-bis(diphosphate). Guanosine 3'-diphosphate 5'-triphosphate + H2O <=> Guanosine 3',5'-bis(diphosphate) + Orthophosphate (R03409, EC 3.6.1.11, 3.6.1.40). Catalysed by exopolyphosphatase / guanosine-5'-triphosphate,3'-diphosphate pyrophosphatase: gppA (CIG1485E_0259), CIG1485E_0919.
Guanosine 3',5'-bis(diphosphate) <=> GDP. Guanosine 3',5'-bis(diphosphate) + H2O <=> GDP + Diphosphate (R00336, EC 3.1.7.2). Catalysed by GTP diphosphokinase / guanosine-3',5'-bis(diphosphate) 3'-diphosphatase: spoT.
GTP => dGTP. GTP + Formate <=> dGTP + CO2 + H2O (R11633, EC 1.1.98.6). Catalysed by ribonucleoside-triphosphate reductase (formate): nrdD2.
IDP <=> ITP. ATP + IDP <=> ADP + ITP (R00722, EC 2.7.4.6). Catalysed by nucleoside-diphosphate kinase: ndk.
ITP => IMP. ITP + H2O <=> IMP + Diphosphate (R00720, EC 3.6.1.66). Catalysed by XTP/dITP diphosphohydrolase: CIG1485E_0288.
alpha-D-Ribose 1-phosphate <=> D-Ribose 5-phosphate (R01057, EC 5.4.2.2). Catalysed by phosphomannomutase / phosphoglucomutase: CIG1485E_0512.
XTP => Xanthosine 5'-phosphate. XTP + H2O <=> Xanthosine 5'-phosphate + Diphosphate (R02720, EC 3.6.1.66). Catalysed by XTP/dITP diphosphohydrolase: CIG1485E_0288.
dIDP <=> dITP. ATP + dIDP <=> ADP + dITP (R03530, EC 2.7.4.6). Catalysed by nucleoside-diphosphate kinase: ndk.
dITP => 2'-Deoxyinosine 5'-phosphate. dITP + H2O <=> 2'-Deoxyinosine 5'-phosphate + Diphosphate (R03531, EC 3.6.1.66). Catalysed by XTP/dITP diphosphohydrolase: CIG1485E_0288.
3'-AMP => Adenosine. 3'-AMP + H2O <=> Adenosine + Orthophosphate (R01562, EC 3.1.3.6). Catalysed by 5'/3'-nucleotidase: surE.
Guanosine 3'-phosphate => Guanosine. Guanosine 3'-phosphate + H2O <=> Guanosine + Orthophosphate (R02148, EC 3.1.3.6). Catalysed by 5'/3'-nucleotidase: surE.
Sulfate => Adenylyl sulfate. ATP + Sulfate <=> Diphosphate + Adenylyl sulfate (R00529, EC 2.7.7.4). Catalysed by sulfate adenylyltransferase: sat (CIG1485E_0466).
Adenylyl sulfate => P1,P4-Bis(5'-adenosyl)tetraphosphate. Adenylyl sulfate + ATP <=> Sulfate + P1,P4-Bis(5'-adenosyl)tetraphosphate (R01618, EC 2.7.7.53). Catalysed by ATP adenylyltransferase: CIG1485E_0817.

Name of this pathway: Purine metabolism - Campylobacter iguaniorum
KEGG pathway caj00230
Class: Metabolism > Nucleotide metabolism

Modules complete in this genome
Adenine ribonucleotide biosynthesis, IMP => ADP,ATP (M00049)
Guanine ribonucleotide biosynthesis, IMP => GDP,GTP (M00050)
Deoxyribonucleotide biosynthesis, ADP/GDP/CDP/UDP => dATP/dGTP/dCTP/dUTP (M00053)
PRPP biosynthesis, ribose-5P => PRPP (M00005)
